# LOC100191439
Organism: Zea mays

Ligands in cell-cell communication lists:
A0A1D6JMY2: listed by PlantPhoneDB; from orthologs
A0A1D6JQD6: listed by PlantPhoneDB; from orthologs
A0A1D6LII9: listed by PlantPhoneDB; from orthologs
A0A1D6MNC0: listed by PlantPhoneDB; from orthologs
A0A317Y5S8: listed by PlantPhoneDB; from orthologs
A0A317Y873: listed by PlantPhoneDB; from orthologs
A0A3L6DQL6: listed by PlantPhoneDB; from orthologs
A0A3L6DVG0: listed by PlantPhoneDB; from orthologs
A0A3L6EAA8: listed by PlantPhoneDB; from orthologs
A0A3L6EAL0: listed by PlantPhoneDB; from orthologs
A0A3L6EV15: listed by PlantPhoneDB; from orthologs
A0A3L6FBC1: listed by PlantPhoneDB; from orthologs
A0A3L6FDA1: listed by PlantPhoneDB; from orthologs
A0A3L6FEU8: listed by PlantPhoneDB; from orthologs
A0A3L6FTZ2: listed by PlantPhoneDB; from orthologs
A0A3L6FZE4: listed by PlantPhoneDB; from orthologs
Ann2: listed by PlantPhoneDB; from orthologs
B4FCF5: listed by PlantPhoneDB; from orthologs
B4FK84: listed by PlantPhoneDB; from orthologs
B4FTD1: listed by PlantPhoneDB; from orthologs
B4FTF8: listed by PlantPhoneDB; from orthologs
B4G1D7: listed by PlantPhoneDB; from orthologs
B6SHW9: listed by PlantPhoneDB; from orthologs
B6SJU5: listed by PlantPhoneDB; from orthologs
B6TS69: listed by PlantPhoneDB; from orthologs
B6U7B7: listed by PlantPhoneDB; from orthologs
C0P3E0: listed by PlantPhoneDB; from orthologs
K7UBK6: listed by PlantPhoneDB; from orthologs
LOC100193535: listed by PlantPhoneDB; from orthologs
LOC100272368: listed by PlantPhoneDB; from orthologs
LOC100285108: listed by PlantPhoneDB; from orthologs
LOC103647533: listed by PlantPhoneDB; from orthologs
LOC103652578: listed by PlantPhoneDB; from orthologs
Q41752: listed by PlantPhoneDB; from orthologs
gst3a: listed by PlantPhoneDB; from orthologs
gst3b: listed by PlantPhoneDB; from orthologs
polyubiquitin: listed by PlantPhoneDB; from orthologs